Organism: Manihot esculenta
Source: MapMan bin assignment (MapMan store resource 540)

Acetic acid biosynthesis (14):
- LOC110599857 (aldehyde dehydrogenase family 2 member B4, mitochondrial)
- LOC110600467 (pyruvate decarboxylase 2)
- LOC110603926 (pyruvate decarboxylase 1)
- LOC110605062 (aldehyde dehydrogenase family 2 member B7, mitochondrial)
- LOC110605229 (pyruvate decarboxylase 1)
- LOC110606392 (alcohol dehydrogenase)
- LOC110606393 (alcohol dehydrogenase)
- LOC110608578 (alcohol dehydrogenase 1)
- LOC110620078 (pyruvate decarboxylase 2)
- LOC110622008 (alcohol dehydrogenase)
- LOC110622315 (pyruvate decarboxylase 2)
- LOC110627705 (alcohol dehydrogenase 2)
- LOC110628642 (benzaldehyde dehydrogenase, mitochondrial)
- LOC110630203 (benzaldehyde dehydrogenase, mitochondrial)

Lactic acid (2):
- LOC110609219 (L-lactate dehydrogenase B)
- LOC110628980 (L-lactate dehydrogenase B)

MapMan bin: Carbohydrate metabolism > fermentation
Identifier: 3.11
Parent bin: Carbohydrate metabolism
Child terms with annotated genes: Carbohydrate metabolism > fermentation > acetic acid biosynthesis (14); Carbohydrate metabolism > fermentation > lactic acid fermentation (2)
